MapMan bin: Protein translocation > nucleus > nucleocytoplasmic transport > nuclear pore complex (NPC) > outer ring > scaffold nucleoporin (NUP43)
Species: Vanilla planifolia
Database: MapMan bin assignment (PLAZA 5.0)
Identifier: 23.5.1.1.1.6
Parent bin: Protein translocation > nucleus > nucleocytoplasmic transport > nuclear pore complex (NPC) > outer ring

Genes assigned to this bin (1):
- HPP92_020613
